L-valine biosynthesis in Devosia limi DSM 17137

Class: Amino-acid biosynthesis. Proteins placed by automatic annotation (unreviewed entries).

Sub-pathway: L-valine from pyruvate
Step 1 of 4: acetolactate synthase (EC 2.2.1.6). Genes: VW29_08650 (A0A0F5LR92), VW29_08655 (A0A0F5LRG2)
  2 pyruvate + H(+) = (2S)-2-acetolactate + CO2 [RHEA:25249]
Step 2 of 4: ketol-acid reductoisomerase (NADP(+)) (EC 1.1.1.86); ketol-acid reductoisomerase [NAD(P)(+)] (EC 1.1.1.383). Genes: ilvC (VW29_08605, A0A0F5LT89)
  (2R)-2,3-dihydroxy-3-methylbutanoate + NADP(+) = (2S)-2-acetolactate + NADPH + H(+) [RHEA:22068]
  (2R,3R)-2,3-dihydroxy-3-methylpentanoate + NADP(+) = (S)-2-ethyl-2-hydroxy-3-oxobutanoate + NADPH + H(+) [RHEA:13493]
Step 3 of 4: dihydroxy-acid dehydratase (EC 4.2.1.9). Genes: ilvD (VW29_13085, A0A0F5LNY2)
  (2R)-2,3-dihydroxy-3-methylbutanoate = 3-methyl-2-oxobutanoate + H2O [RHEA:24809]
  (2R,3R)-2,3-dihydroxy-3-methylpentanoate = (S)-3-methyl-2-oxopentanoate + H2O [RHEA:27694]
Step 4 of 4: branched-chain-amino-acid transaminase (EC 2.6.1.42). Genes: ilvE (VW29_05745, A0A0F5LVX1)
  L-isoleucine + 2-oxoglutarate = (S)-3-methyl-2-oxopentanoate + L-glutamate [RHEA:24801]
  L-leucine + 2-oxoglutarate = 4-methyl-2-oxopentanoate + L-glutamate [RHEA:18321]
  L-valine + 2-oxoglutarate = 3-methyl-2-oxobutanoate + L-glutamate [RHEA:24813]
